A KEGG organism pathway
Organism: Mycteria americana (wood stork) (Eukaryotes > Animals > Birds > other Neoaves)
Projected from a reference pathway through KEGG orthologs, so not all of it need apply to this organism.
Only part of this genome's gene assignments is listed here.

Reactions
  D-Glucose => D-Glucose 6-phosphate. ATP + D-Glucose <=> ADP + D-Glucose 6-phosphate (R00299, EC 2.7.1.1, 2.7.1.2). Catalysed by hexokinase: HK1 (142411438), 142411439, HK3 (142413603), HK2 (142420151); glucokinase: GCK (142420161).

Name of this pathway: Neomycin, kanamycin and gentamicin biosynthesis - Mycteria americana (wood stork)
KEGG pathway mame00524
Class: Metabolism > Biosynthesis of other secondary metabolites
